Myo-inositol degradation into D-glucuronate in Dromas ardeola

Class: Polyol metabolism. Proteins placed by automatic annotation (unreviewed entries).

Sub-pathway: D-glucuronate from myo-inositol
Step 1 of 1: inositol oxygenase (EC 1.13.99.1). Genes: Miox (DROARD_R10001, A0A7K5XNH3)
  myo-inositol + O2 = D-glucuronate + H2O + H(+) [RHEA:23696]
